5-phospho-alpha-D-ribose 1-diphosphate biosynthesis in Aliivibrio fischeri ES114

Class: Metabolic intermediate biosynthesis. Proteins placed by automatic annotation (unreviewed entries).

Sub-pathway: 5-phospho-alpha-D-ribose 1-diphosphate from D-ribose 5-phosphate (route I)
Step 1 of 1: ribose-phosphate diphosphokinase (EC 2.7.6.1). Genes: prs (VF_0764, Q5E6T7)
  D-ribose 5-phosphate + ATP = 5-phospho-alpha-D-ribose 1-diphosphate + AMP + H(+) [RHEA:15609]
